Riboflavin biosynthesis in Polaribacter haliotis

Class: Cofactor biosynthesis. Proteins placed by automatic annotation (unreviewed entries).

Sub-pathway: 2-hydroxy-3-oxobutyl phosphate from D-ribulose 5-phosphate
Step 1 of 1: 3,4-dihydroxy-2-butanone-4-phosphate synthase (EC 4.1.99.12). Genes: ribB (H9I45_04095, A0A7L8AIL7)
  D-ribulose 5-phosphate = (2S)-2-hydroxy-3-oxobutyl phosphate + formate + H(+) [RHEA:18457]

Sub-pathway: 5-amino-6-(D-ribitylamino)uracil from GTP
Step 2 of 4: diaminohydroxyphosphoribosylaminopyrimidine deaminase (EC 3.5.4.26); 5-amino-6-(5-phosphoribosylamino)uracil reductase (EC 1.1.1.193). Genes: ribD (H9I45_16000, A0A7L8AG80)
  2,5-diamino-6-hydroxy-4-(5-phosphoribosylamino)-pyrimidine + H2O + H(+) = 5-amino-6-(5-phospho-D-ribosylamino)uracil + NH4(+) [RHEA:21868]
  5-amino-6-(5-phospho-D-ribitylamino)uracil + NADP(+) = 5-amino-6-(5-phospho-D-ribosylamino)uracil + NADPH + H(+) [RHEA:17845]

Sub-pathway: riboflavin from 2-hydroxy-3-oxobutyl phosphate and 5-amino-6-(D-ribitylamino)uracil
Step 1 of 2: 6,7-dimethyl-8-ribityllumazine synthase (EC 2.5.1.78). Genes: ribH (H9I45_01750, A0A7L8AGQ7)
  (2S)-2-hydroxy-3-oxobutyl phosphate + 5-amino-6-(D-ribitylamino)uracil = 6,7-dimethyl-8-(1-D-ribityl)lumazine + phosphate + 2 H2O + H(+) [RHEA:26152]

Not placed at a step:
Other members. Genes: H9I45_08820 (A0A7L8ABT5)
